Taurine and hypotaurine metabolism - Vigna umbellata (ricebean)
KEGG pathway vum00430
Organism: Vigna umbellata (ricebean) (Eukaryotes > Plants > Eudicots > Pea family)
Derived from the reference map by orthology, which does not show that the pathway is active here.
Class: Metabolism > Metabolism of other amino acids

Reactions
* L-Cysteate => Taurine. L-Cysteate <=> Taurine + CO2 (R01682, EC 4.1.1.15). Catalysed by glutamate decarboxylase: 124821709, 124822197, 124826985, 124829077, 124829162.
* Taurine => 5-L-Glutamyl-taurine. (5-L-Glutamyl)-peptide + Taurine <=> Peptide + 5-L-Glutamyl-taurine (R01687, EC 2.3.2.2). Catalysed by gamma-glutamyltranspeptidase / glutathione hydrolase / leukotriene-C4 hydrolase: 124824873, GGT4 (124832668).
* 3-Sulfino-L-alanine => Hypotaurine. 3-Sulfino-L-alanine <=> Hypotaurine + CO2 (R02466, EC 4.1.1.15). Catalysed by glutamate decarboxylase: 124821709, 124822197, 124826985, 124829077, 124829162.
* Hypotaurine => Taurine. Hypotaurine + NADPH + H+ + Oxygen <=> Taurine + NADP+ + H2O (R12959, EC 1.8.1.-). Catalysed by dimethylaniline monooxygenase (N-oxide forming) / hypotaurine monooxygenase: FMO1 (124828541), 124849039.

Compounds on the reference map, across all species
Pyruvate; Acetyl-CoA; L-Glutamate; 2-Oxoglutarate; Acetate; L-Alanine; Acetaldehyde; Sulfite; L-Cysteine; Acetyl phosphate; Taurine; L-Cysteate; Hypotaurine; Sulfoacetaldehyde; 3-Sulfino-L-alanine; Cysteamine; Taurocyamine; N-Phosphotaurocyamine; Taurocholate; 2-Hydroxyethanesulfonate; 5-L-Glutamyl-taurine; Aminoacetaldehyde; Sulfoacetate; Sulfoacetyl-CoA

Related pathways
* Cysteine and methionine metabolism; Cyanoamino acid metabolism; Glutathione metabolism; Pyruvate metabolism; Sulfur metabolism
